2-oxosuberate biosynthesis in Methanobrevibacter arboriphilus JCM 13429 = DSM 1125

Class: Organic acid metabolism. Proteins placed by automatic annotation (unreviewed entries).

Member: methanogen homoaconitase (EC 4.2.1.114). Genes: leuC2 (MBBAR_4c00600, A0A1V6N3U4)
  (2R)-homocitrate = (2R,3S)-homoisocitrate [RHEA:32303]
